L-arginine biosynthesis I (via L-ornithine)

Organism: Calotropis gigantea
Source: CgiganteaCyc enzyme list, placed on PMN pathways by enzyme name (computationally predicted pathway/genome database)

Reactions in order:
1. 2 ATP + L-glutamine + hydrogen carbonate + H2O => L-glutamate + carbamoyl phosphate + 2 ADP + phosphate + 2 H+ (EC 6.3.5.5; CARBPSYN-RXN)
   enzyme: carbamoyl phosphate synthetase, encoded by CAL_G013242, CAL_G014818
[L-ornithine biosynthesis I]
2. acetyl-CoA + L-glutamate => N-acetyl-L-glutamate + coenzyme A + H+ (EC 2.3.1.1; N-ACETYLTRANSFER-RXN)
   enzyme: N-acetylglutamate synthase, encoded by CAL_G000267, CAL_G001333
3. N-acetyl-L-glutamate + ATP => N-acetylglutamyl-phosphate + ADP (EC 2.7.2.8; ACETYLGLUTKIN-RXN)
   enzyme: acetylglutamate kinase, encoded by CAL_G012656
4. H+ + N-acetylglutamyl-phosphate + NADPH => N-acetyl-L-glutamate 5-semialdehyde + NADP+ + phosphate (EC 1.2.1.38; N-ACETYLGLUTPREDUCT-RXN)
   enzyme: N-acetylglutamylphosphate reductase, encoded by CAL_G003321
5. L-glutamate + N-acetyl-L-glutamate 5-semialdehyde <=> N-acetyl-L-ornithine + 2-oxoglutarate (EC 2.6.1.11; ACETYLORNTRANSAM-RXN)
   enzyme: N-acetylornithine aminotransferase, encoded by CAL_G017825
6. N-acetyl-L-ornithine + H2O => L-ornithine + acetate (EC 3.5.1.16; ACETYLORNDEACET-RXN)
   enzyme: acetylornithine deacetylase, encoded by CAL_G018898, CAL_G018897, CAL_G018896
7. L-ornithine + carbamoyl phosphate <=> H+ + L-citrulline + phosphate (EC 2.1.3.3; ORNCARBAMTRANSFER-RXN)
   enzyme: ornithine carbamoyltransferase, encoded by CAL_G007808
   follows step 1
8. L-aspartate + L-citrulline + ATP => H+ + L-arginino-succinate + diphosphate + AMP (EC 6.3.4.5; ARGSUCCINSYN-RXN)
   no enzyme is linked to this step in the database
9. L-arginino-succinate => L-arginine + fumarate (EC 4.3.2.1; ARGSUCCINLYA-RXN)
   enzyme: argininosuccinate lyase, encoded by CAL_G007920

Genes (12): CAL_G013242, CAL_G014818, CAL_G000267, CAL_G001333, CAL_G012656, CAL_G003321, CAL_G017825, CAL_G018898, CAL_G018897, CAL_G018896, CAL_G007808, CAL_G007920

Identifier: ARGSYN-PWY
Pathway class: L-arginine Biosynthesis
Sub-pathways: L-ornithine biosynthesis I
Linked pathways: L-glutamate -> L-glutamate Biosynthesis; L-aspartate -> L-aspartate biosynthesis
Evidence in the reference record: computational

Summary (from the reference record of this pathway):
In bacteria, fungi and plants, arginine is synthesized from ornithine. Ornithine can be formed either from the liner pathway (depicted here), or from the cyclic pathway (arginine biosynthesis II (acetyl cycle)). In the linear pathway, acetylornithine deacetylase (NAOD) is required for releasing ornithine from acetylornithine. NAOD activity has not been reported in plants. In the cyclic pathway, acetylornithine:N-acetylglutamate actyltransferase is required for releasing ornithine from acetylornithine. Arabidopsis homologs have been identified for catalyzing each of the steps in arginine biosynthesis. Yet, none has been demonstrated with enzyme activity experimentally.
